Glyoxylate and dicarboxylate metabolism - Sodalis endosymbiont of Henestaris halophilus
KEGG pathway seny00630
Organism: Sodalis endosymbiont of Henestaris halophilus (Prokaryotes > Bacteria > Enterobacteria > Sodalis)
Genes are placed on KEGG's reference pathway by orthology. The organism may not use every step.
Only part of this genome's gene assignments is listed here.
Class: Metabolism > Carbohydrate metabolism

## Reactions
  Glycine => L-Serine. 5,10-Methylenetetrahydrofolate + Glycine + H2O <=> Tetrahydrofolate + L-Serine (R00945, EC 2.1.2.1). Catalysed by glycine hydroxymethyltransferase: glyA (HBA_0704).
  Glycine => Ammonia. Glycine + Tetrahydrofolate + NAD+ <=> 5,10-Methylenetetrahydrofolate + Ammonia + CO2 + NADH + H+ (R01221, EC 1.4.1.27). Catalysed by dihydrolipoyl dehydrogenase: lpdA (HBA_0681).
